Organism: Chenopodium quinoa
Source: MapMan bin assignment (MapMan store resource 546)

Subgroup 1 (2):
aur62040467-ra, aur62039879-ra

Substrate(PAL) adaptor of regulatory SCF ubiquitin ligase (4):
aur62002506-ra, aur62011618-ra, aur62016433-ra, aur62023684-ra

Substrate(PAL) adaptor of regulatory SCF ubiquitin ligase (4):
aur62033490-ra aur62011112-ra aur62000019-ra aur62019190-ra

MapMan bin: Secondary metabolism > phenolics > p-coumaroyl-CoA biosynthesis > phenylalanine ammonia lyase activity
Identifier: 9.2.1.1
Parent bin: Secondary metabolism > phenolics > p-coumaroyl-CoA biosynthesis
Child terms with annotated genes: Secondary metabolism > phenolics > p-coumaroyl-CoA biosynthesis > phenylalanine ammonia lyase activity > phenylalanine ammonia lyase (PAL) (2); Secondary metabolism > phenolics > p-coumaroyl-CoA biosynthesis > phenylalanine ammonia lyase activity > substrate(PAL) adaptor of regulatory SCF ubiquitin ligase (KFB-PAL) (4); Secondary metabolism > phenolics > p-coumaroyl-CoA biosynthesis > phenylalanine ammonia lyase activity > substrate(PAL) adaptor of regulatory SCF ubiquitin ligase (SAGL1) (4)
